L-proline degradation into L-glutamate in Paracoccus tegillarcae

Class: Amino-acid degradation. Proteins placed by automatic annotation (unreviewed entries).

Sub-pathway: L-glutamate from L-proline
Step 2 of 2: L-glutamate gamma-semialdehyde dehydrogenase (EC 1.2.1.88); proline dehydrogenase (EC 1.5.5.2). Genes: CUV01_16055 (A0A2K9ESJ8)
  L-glutamate 5-semialdehyde + NAD(+) + H2O = L-glutamate + NADH + 2 H(+) [RHEA:30235]
  L-proline + a quinone = (S)-1-pyrroline-5-carboxylate + a quinol + H(+) [RHEA:23784]
